Organism: Lachnoanaerobaculum gingivalis. Proteins placed by automatic annotation (unreviewed entries).

Sub-pathway: alpha-ribazole from 5,6-dimethylbenzimidazole
Step 1 of 2: nicotinate-nucleotide--dimethylbenzimidazole phosphoribosyltransferase (EC 2.4.2.21). Genes: EHV10_05470 (A0A3P3QXL0)
  5,6-dimethylbenzimidazole + nicotinate beta-D-ribonucleotide = alpha-ribazole 5'-phosphate + nicotinate + H(+) [RHEA:11196]

Pathway: alpha-ribazole biosynthesis (nucleoside biosynthesis) in Lachnoanaerobaculum gingivalis.
